Cytoskeleton organisation > actin and tubulin folding > CCT chaperonin folding complex > subunit delta (CCT4)
Erigeron canadensis, MapMan bin assignment (PLAZA 5.0)

Identifier: 20.3.1.4
Parent bin: Cytoskeleton organisation > actin and tubulin folding > CCT chaperonin folding complex

Genes assigned to this bin (1):
- ECA236G0654
